MapMan bin: Protein degradation > peptide tagging > Related-to-Ubiquitin (RUB/NEDD8)-anchor modification (neddylation)
Species: Cyanidioschyzon merolae
Database: MapMan bin assignment (Mercator4 X4, Ensembl Plants 39)
Identifier: 19.4.3
Parent bin: Protein degradation > peptide tagging
Child terms with annotated genes: Protein degradation > peptide tagging > Related-to-Ubiquitin (RUB/NEDD8)-anchor modification (neddylation) > RUB maturation (2); Protein degradation > peptide tagging > Related-to-Ubiquitin (RUB/NEDD8)-anchor modification (neddylation) > RUB activating E1 complex (1); Protein degradation > peptide tagging > Related-to-Ubiquitin (RUB/NEDD8)-anchor modification (neddylation) > RUB conjugation E2 protein (RCE1) (1); Protein degradation > peptide tagging > Related-to-Ubiquitin (RUB/NEDD8)-anchor modification (neddylation) > RUB ligase E3 activities (1)

Protein degradation > peptide tagging > Related-to-Ubiquitin (RUB/NEDD8)-anchor modification (neddylation) > RUB maturation (2):
CYME_CMQ026C, CYME_CMO018C

Protein degradation > peptide tagging > Related-to-Ubiquitin (RUB/NEDD8)-anchor modification (neddylation) > RUB activating E1 complex (1):
CYME_CMM282C

Protein degradation > peptide tagging > Related-to-Ubiquitin (RUB/NEDD8)-anchor modification (neddylation) > RUB conjugation E2 protein (RCE1) (1):
CYME_CME162C

Protein degradation > peptide tagging > Related-to-Ubiquitin (RUB/NEDD8)-anchor modification (neddylation) > RUB ligase E3 activities (1):
- CYME_CMQ353C (ring-box protein 1)
